Organism: Mus musculus

Inferred computationally, by protein orthology, from the curated human pathway; names of forms and residue numbers follow that pathway's proteins.

Steps in order:

Step 1. Oligomerization of BCL10 and MALT1
Inputs: MALT1 [cytosol] + Bcl10 [cytosol] + DAG:p-5Y-PKC-theta:CBM complex [plasma membrane]
Outputs: DAG:p-5Y-PKC-theta:CBM oligomer [plasma membrane]
Where:
  DAG:p-5Y-PKC-theta:CBM complex = complex of p-5Y-PKC-theta:DAG, p-CARMA1 oligomer:BCL10:MALT1 (CBM complex)
  p-5Y-PKC-theta:DAG = complex of DAGs, p-Y90,T219,T538,S676,S695-PRKCQ (Prkcq)
  DAGs = diglyceride
  p-Y90,T219,T538,S676,S695-PRKCQ (Prkcq): with O4'-phospho-L-tyrosine at 90, O-phospho-L-threonine at 219, O-phospho-L-threonine at 538, O-phospho-L-serine at 676, O-phospho-L-serine at 695
  p-CARMA1 oligomer:BCL10:MALT1 (CBM complex) = complex of BCL10:MALT1, p-CARMA1 oligomer
  BCL10:MALT1 = complex of MALT1, Bcl10
  DAG:p-5Y-PKC-theta:CBM oligomer = complex of p-5Y-PKC-theta:DAG, CBM oligomer
  CBM oligomer = complex of BCL10 oligomer, p-CARMA1 oligomer, MALT1 oligomer
References, PMID: 16831874, 21966355
Leads to: step 2

Step 2. Recruitment of TRAF6 to CBM complex by binding to MALT1
Inputs: TRAF6 [cytosol] + DAG:p-5Y-PKC-theta:CBM oligomer [plasma membrane]
Outputs: DAG:p-5Y-PKC-theta:CBM oligomer:TRAF6 [plasma membrane]
Where:
  DAG:p-5Y-PKC-theta:CBM oligomer:TRAF6 = complex of p-5Y-PKC-theta:DAG, CBM oligomer:TRAF6
  CBM oligomer:TRAF6 = complex of BCL10 oligomer:MALT1 oligomer:TRAF6, p-CARMA1 oligomer
  BCL10 oligomer:MALT1 oligomer:TRAF6 = complex of BCL10 oligomer, MALT1oligomer:TRAF6
  MALT1oligomer:TRAF6 = complex of TRAF6, MALT1 oligomer
References, PMID: 17287209, 18772140, 17948050
Leads to: step 3

Step 3. Oligomerization of TRAF6
Inputs: TRAF6 [cytosol] + DAG:p-5Y-PKC-theta:CBM oligomer:TRAF6 [plasma membrane]
Outputs: DAG:p-5Y-PKC-theta:CBM oligomer:TRAF6 oligomer [plasma membrane]
Where:
  DAG:p-5Y-PKC-theta:CBM oligomer:TRAF6 oligomer = complex of p-5Y-PKC-theta:DAG, CBM oligomer:TRAF6 oligomer
  CBM oligomer:TRAF6 oligomer = complex of BCL10 oligomer, TRAF6 oligomer, p-CARMA1 oligomer, MALT1 oligomer
References, PMID: 15125833
Leads to: step 4

Step 4. Auto-ubiquitination of TRAF6
Inputs: ATP [cytosol] + K63polyUb [cytosol] + DAG:p-5Y-PKC-theta:CBM oligomer:TRAF6 oligomer [plasma membrane] + UBE2N:UBE2V1 [cytosol]
Outputs: AMP [cytosol] + DAG:p-5Y-PKC-theta:CBM oligomer:oligo-K63-poly Ub-TRAF6 [plasma membrane] + PPi [cytosol] + UBE2N:UBE2V1 [cytosol]
Enzyme or catalyst: DAG:p-5Y-PKC-theta:CBM oligomer:TRAF6 oligomer [plasma membrane], ubiquitin-protein transferase activity (active unit: TRAF6) (EC 6.3.2.19)
Where:
  UBE2N:UBE2V1 = complex of UBE2N, UBE2V1
  DAG:p-5Y-PKC-theta:CBM oligomer:oligo-K63-poly Ub-TRAF6 = complex of p-5Y-PKC-theta:DAG, CBM oligomer:oligo-K63-poly Ub-TRAF6 oligomer
  CBM oligomer:oligo-K63-poly Ub-TRAF6 oligomer = complex of BCL10 oligomer, K63polyUb-TRAF6, p-CARMA1 oligomer, MALT1 oligomer
  K63polyUb-TRAF6: with ubiquitinylated lysine at 124
References, PMID: 17135271
Leads to: step 5
Leads on, in another pathway, to: TRIKA2 binds K63polyUb-TRAF6 oligomer

Step 5. Recruitment of TAK1 kinase complex to oligo-K63-pUb-TRAF6
Inputs: DAG:p-5Y-PKC-theta:CBM oligomer:oligo-K63-poly Ub-TRAF6 [plasma membrane] + TAK1 complex [cytosol]
Outputs: DAG:p-5Y-PKC-theta:CBM oligomer:oligo-K63-poly Ub-TRAF6:TAK1:TAB1:TAB2/3 [plasma membrane]
Where:
  TAK1 complex = complex of TAB2,TAB3, TAB1, MAP3K7
  TAB2,TAB3 = any of TAB2, TAB3
  DAG:p-5Y-PKC-theta:CBM oligomer:oligo-K63-poly Ub-TRAF6:TAK1:TAB1:TAB2/3 = complex of DAG:p-5Y-PKC-theta:CBM oligomer:oligo-K63-poly Ub-TRAF6, TAK1 complex
References, PMID: 15327770, 10882101, 17158449, 19955178
Leads to: step 6

Step 6. Activation of TAK1 complex bound to pUb-TRAF6
Inputs: 2 ATP [cytosol] + DAG:p-5Y-PKC-theta:CBM oligomer:oligo-K63-poly Ub-TRAF6:TAK1:TAB1:TAB2/3 [plasma membrane]
Outputs: 2 ADP [cytosol] + DAG:p-5Y-PKC-theta:CBM oligomer:oligo-K63-poly Ub-TRAF6:TAK1:TAB1:TAB2/3 [plasma membrane]
Enzyme or catalyst: DAG:p-5Y-PKC-theta:CBM oligomer:oligo-K63-poly Ub-TRAF6:TAK1:TAB1:TAB2/3 [plasma membrane], protein serine/threonine kinase activity (active unit: MAP3K7) (EC 2.7.11.-)
References, PMID: 15327770, 10838074, 10702308, 17496917, 14633987, 19675569, 16186825
Leads to: step 7

Step 7. Phosphorylation of IKK-beta by TAK1
Inputs: CHUK:IKBKB:IKBKG + 2 ATP
Outputs: 2 ADP + CHUK:p-S177,S181-IKBKB:IKBKG
Takes place in: cytosol
Enzyme or catalyst: DAG:p-5Y-PKC-theta:CBM oligomer:oligo-K63-poly Ub-TRAF6:TAK1:TAB1:TAB2/3 [plasma membrane], protein serine/threonine kinase activity (active unit: p-T184,T187-MAP3K7 (Map3k7)) (EC 2.7.11.-)
Where:
  CHUK:IKBKB:IKBKG = complex of CHUK, IKBKB, IKBKG
  CHUK:p-S177,S181-IKBKB:IKBKG = complex of CHUK, p-S177,S181-IKBKB (Ikbkb), IKBKG
  p-S177,S181-IKBKB (Ikbkb): with O-phospho-L-serine at 177, O-phospho-L-serine at 181
References, PMID: 14514672, 17047224, 20300203, 11460167, 11325957
Leads to: step 8

Step 8. Ubiquitination of NEMO by TRAF6
Inputs: K63polyUb + UBE2N:UBE2V1 + CHUK:p-S177,S181-IKBKB:IKBKG
Outputs: CHUK:p-S177,S181-IKBKB:pUb-IKBKG + UBE2N:UBE2V1
Takes place in: cytosol
Enzyme or catalyst: Ub-TRAF6 trimer bound to CBM complex [plasma membrane], ubiquitin-protein transferase activity (active unit: K63polyUb-TRAF6) (EC 6.3.2.19)
Where:
  CHUK:p-S177,S181-IKBKB:pUb-IKBKG = complex of K63polyUb-IKBKG (Ikbkg), CHUK, p-S177,S181-IKBKB (Ikbkb)
  K63polyUb-IKBKG (Ikbkg): with ubiquitinylated lysine at 321, ubiquitinylated lysine at 325, ubiquitinylated lysine at 326, ubiquitinylated lysine
  Ub-TRAF6 trimer bound to CBM complex = complex of 3 K63polyUb-TRAF6, MALT1 trimer bound to Bcl10 and CARMA1 trimer
  MALT1 trimer bound to Bcl10 and CARMA1 trimer = complex of Bcl10 trimer bound to CARMA1 trimer, MALT1 trimer
  Bcl10 trimer bound to CARMA1 trimer = complex of CARMA1 trimer, 3 phospho-Bcl10
  CARMA1 trimer = complex of 3 phospho-Card11 {O-phospho-L-serine at 559}, PDK1:PIP2,PIP3
  PDK1:PIP2,PIP3 = complex of PDPK1, PIP3, PI(3,4)P2
  PIP3, PI(3,4)P2 = any of PIP3, PI(3,4)P2
  PIP3 = 1-phosphatidyl-1D-myo-inositol 3,4,5-trisphosphate(7-)
  PI(3,4)P2 = 1-phosphatidyl-1D-myo-inositol 3,4-bisphosphate
  phospho-Bcl10: with phosphorylated residue
  MALT1 trimer = complex of 3 MALT1
References, PMID: 17047224, 19136968, 17728323
Follows, from another pathway: Activation of IKK complex; K63polyUb-p-3T,1S-TAK1 phosphorylates IKK-beta
Leads to: step 9

Step 9. p-S177,S181-IKKB:IKKA:pUb-NEMO phosphorylates IkB-alpha:NF-kB
Inputs: IkB(alpha):NF-kB complex + 2 ATP
Outputs: 2 ADP + p-S32,36-IkB-alpha:NF-kB complex
Takes place in: cytosol
Enzyme or catalyst: CHUK:p-S177,S181-IKBKB:pUb-IKBKG, protein serine/threonine kinase activity (active unit: p-S177,S181-IKBKB (Ikbkb)) (EC 2.7.11.-)
Where:
  IkB(alpha):NF-kB complex = complex of NFKB1(1-433):RELA, NFKBIA
  NFKB1(1-433):RELA = complex of RELA, NFKB1(1-433)
  p-S32,36-IkB-alpha:NF-kB complex = complex of NFKB1(1-433):RELA, phospho-Nfkbia {O-phospho-L-serine at 32, O-phospho-L-serine at 36}
References, PMID: 17363905, 10837071, 15371334, 8601309, 15145317, 9252186
Leads to: step 10
Leads on, in another pathway, to: NF-kB migrates to the nucleus and turns on transcription

Step 10. beta-TRCP ubiquitinates IkB-alpha in p-S32,33-IkB-alpha:NF-kB complex
Inputs: 4 K48-Ub + p-S32,36-IkB-alpha:NF-kB complex + CUL1:FBXW11:SKP1 + UBE2D2,UBE2D1,(CDC34)
Outputs: K48PolyUb-K21,22-p-S32,36-IkBA:NF-kB complex + CUL1:FBXW11:SKP1 + UBE2D2,UBE2D1,(CDC34)
Takes place in: cytosol
Enzyme or catalyst: CUL1:FBXW11:SKP1, ubiquitin-protein transferase activity (EC 6.3.2.19)
Where:
  K48-Ub = any of K48-Ubiquitin (Uba52), K48-Ubiquitin (Ubb 1), K48-Ubiquitin (Pps27a) (Rps27a), Ub-124-UBB(77-152) (Rps27a), K48-Ubiquitin (Ubc 1), K48-Ubiquitin (Ubc 2), K48-Ubiquitin (Ubc 3), K48-Ubiquitin related 1 (Ubc r1), K48-Ubiquitin (Ubc 4), K48-Ubiquitin (Ubc 5), K48-Ubiquitin (Ubc 6), K48-Ubiquitin (Ubc 7), K48-Ubiquitin (Ubc 8)
  K48-Ubiquitin (Uba52): with ubiquitinylated lysine at 48
  K48-Ubiquitin (Ubb 1): with ubiquitinylated lysine at 48
  K48-Ubiquitin (Pps27a) (Rps27a): with ubiquitinylated lysine at 48
  Ub-124-UBB(77-152) (Rps27a): with ubiquitinylated lysine at 124
  K48-Ubiquitin (Ubc 1): with ubiquitinylated lysine at 48
  K48-Ubiquitin (Ubc 2): with ubiquitinylated lysine at 124
  K48-Ubiquitin (Ubc 3): with ubiquitinylated lysine at 200
  K48-Ubiquitin related 1 (Ubc r1): with ubiquitinylated lysine at 276
  K48-Ubiquitin (Ubc 4): with ubiquitinylated lysine at 352
  K48-Ubiquitin (Ubc 5): with ubiquitinylated lysine at 428
  K48-Ubiquitin (Ubc 6): with ubiquitinylated lysine at 504
  K48-Ubiquitin (Ubc 7): with ubiquitinylated lysine at 580
  K48-Ubiquitin (Ubc 8): with ubiquitinylated lysine at 656
  CUL1:FBXW11:SKP1 = complex of Fbxw11, SKP1, Cul1
  UBE2D2,UBE2D1,(CDC34) = any of UBE2D2 (Ube2d2a), Ube2d1, CDC34
  K48PolyUb-K21,22-p-S32,36-IkBA:NF-kB complex = complex of NFKB1(1-433):RELA, phospho-Nfkbia {O-phospho-L-serine at 32, O-phospho-L-serine at 36, ubiquitinylated lysine at 21, ubiquitinylated lysine at 22}
References, PMID: 7479976, 14514672, 8649784, 7479848, 8550590, 10918611, 9990853, 20347421
Leads to: step 11

Step 11. 26S proteasome processes K48PolyUb-K21,22-p-S32,36-IkBA:NF-kB complex to form NF-kB complex
Inputs: K48PolyUb-K21,22-p-S32,36-IkBA:NF-kB complex
Outputs: NFKB1(1-433):RELA
Takes place in: cytosol
Enzyme or catalyst: 26S proteasome, endopeptidase activity
Where:
  26S proteasome = complex of 19S regulatory particle, 20S core particle
  19S regulatory particle = complex of 19S RP base, 19S RP lid
  19S RP base = complex of Adrm1, PSMC2:PSMC1:PSMD2, Psmd1, Psmc4:Psmc5, PSMC3:PSMC6
  PSMC2:PSMC1:PSMD2 = complex of Psmd2, PSMC2:PSMC1
  PSMC2:PSMC1 = complex of Psmc1, PSMC2
  Psmc4:Psmc5 = complex of Psmc4, Psmc5
  PSMC3:PSMC6 = complex of PSMC3, Psmc6
  19S RP lid = complex of PSMD8, 19S RP lid particle 2
  19S RP lid particle 2 = complex of 19S RP Lid Module 1, 19S RP lid particle 3
  19S RP Lid Module 1 = complex of PSMD7:PSMD12:PSMD13:PSMD14, Psmd11
  PSMD7:PSMD12:PSMD13:PSMD14 = complex of Psmd14, Psmd12, Psmd13, PSMD7
  19S RP lid particle 3 = complex of PSMD3, Ghost homologue of SEM1, Psmd6
  20S core particle = complex of 2 20S CP outer ring, 2 20S CP inner ring
  20S CP outer ring = complex of Psma3, Psma2, Psma1, Psma6, Psma4, Psma5, PSMA7
  20S CP inner ring = complex of PSMB1, Psmb4, PSMB5, Psmb7, PSMB6, Psmb2, Psmb3
References, PMID: 9362451, 9990853, 27203180, 24854014
Follows, from another pathway: SCF-beta-TRCP ubiquitinates p-7S-p100:RELB in active NIK:p-176,S180-IKKA dimer:p-7S-p100:SCF-beta-TRCP
Leads to: step 12

Step 12. Released NF-kB complex is transported to the nucleus
Inputs: NFKB1(1-433):RELA [cytosol]
Outputs: NFKB1(1-433):RELA [nucleoplasm]
References, PMID: 17072321

Step 13. Translocation of PKC theta to plasma membrane
Inputs: DAGs [plasma membrane] + PRKCQ [cytosol]
Outputs: PKC-theta (open): DAG [plasma membrane]
Where:
  PKC-theta (open): DAG = complex of DAGs, PRKCQ
References, PMID: 17548359, 12473184, 16978534, 11358993
Follows, from another pathway: Translocation of PDK1 to Plasma membrane; Hydrolysis of PIP2 by PLCG
Leads to: step 14
Leads on, in another pathway, to: Change of PKC theta conformation

Step 14. Phosphorylation of PKC-theta
Inputs: ATP [cytosol] + PKC-theta (open): DAG [plasma membrane]
Outputs: ADP [cytosol] + p-Y90-PKC-theta:DAG [plasma membrane]
Enzyme or catalyst: Allergen:p-LYN:p-FCERI:IgE aggregate [plasma membrane], protein tyrosine kinase activity (active unit: p-Y397-LYN (Lyn)) (EC 2.7.10.2)
Where:
  p-Y90-PKC-theta:DAG = complex of DAGs, p-Y90-PRKCQ (Prkcq)
  p-Y90-PRKCQ (Prkcq): with O4'-phospho-L-tyrosine at 90
  Allergen:p-LYN:p-FCERI:IgE aggregate = complex of p-LYN:p-FCERI:IgE aggregate, Allergen
  p-LYN:p-FCERI:IgE aggregate = complex of p-FCERI aggregate, IgE, p-Y397-LYN (Lyn)
  IgE = complex of IgE Heavy Chain, Immunoglobulin Kappa Light Chain
  IgE Heavy Chain = complex of IGHE, Ig Heavy Chain V Region
  Ig Heavy Chain V Region = any of Homologues of IgH heavy chain V-III region VH26 precursor, Homologues of Ig heavy chain V-I region EU, Homologues of IGHV1-2, Ighv8-8, Homologues of Ig heavy chain V-II region NEWM, Homologues of Ig heavy chain V-II region OU, Homologues of Ig heavy chain V-III region BRO, Homologues of Ig heavy chain V-III region DOB, Homologues of Ig heavy chain V-II region ARH-77
  Homologues of IgH heavy chain V-III region VH26 precursor = any of IgH  heavy chain V-III region VH26 precursor homologue A0A075B5P7, Ighv5-4, Ighv5-6, Ighv5-9, Ighv5-12, IgH  heavy chain V-III region VH26 precursor homologue A0A075B5Q6, Ighv5-16, Ighv5-12-4
  Homologues of Ig heavy chain V-I region EU = any of Ighv14-1, Ighv14-2, Ighv14-3, Ighv14-4, Ighv1-4, Ighv1-5, Ighv1-7, A0A075B5T8, A0A075B5T9, Ighv1-12, Ighv1-16, A0A075B5U4, A0A075B5U5, A0A075B5U6, Ighv1-22, Ighv1-24, Ighv1-26, Ighv1-31, Ighv1-34, A0A075B5V3, A0A075B5V4, Ighv1-39, Ighv1-42, Ighv1-43, Ighv1-47, Ighv1-50, A0A075B5W2, Ighv1-53, Ighv1-54, Ighv1-55, Ighv1-56, Ighv1-58, A0A075B5X0, Ighv1-63, Ighv1-64, Ighv1-66, Ighv1-67, A0A075B5X7, A0A075B5Y1, Ighv1-75, Ighv1-80, Ighv1-81, Ighv1-85, Ighv1-78, Ighv1-62-2, Ighv1-23, Ighv1-11, Ighv1-49, Ighv1-15, Ighv1-82, Ighv1-77, Ighv1-76, Ighv1-61, Ighv1-62-3, Ighv1-84, Ighv1-72
  Homologues of IGHV1-2 = any of IGHV1-2 (Ighv14-1), IGHV1-2 (Ighv14-2), IGHV1-2 (Ighv14-3), IGHV1-2 (Ighv14-4), Ighv1-4, Ighv1-5, Ighv1-7, IGHV1-2, IGHV1-2 (Ighv1-12), IGHV1-2 (Ighv1-16), IGHV1-2 (Ighv1-22), IGHV1-2 (Ighv1-24), IGHV1-2 (Ighv1-26), IGHV1-2 (Ighv1-31), IGHV1-2 (Ighv1-34), IGHV1-2 (Ighv1-39), IGHV1-2 (Ighv1-42), IGHV1-2 (Ighv1-43), IGHV1-2 (Ighv1-47), IGHV1-2 (Ighv1-50), IGHV1-2 (Ighv1-53), IGHV1-2 (Ighv1-54), IGHV1-2 (Ighv1-55), IGHV1-2 (Ighv1-56), IGHV1-2 (Ighv1-58), IGHV1-2 (Ighv1-63), IGHV1-2 (Ighv1-64), IGHV1-2 (Ighv1-66), IGHV1-2 (Ighv1-67), IGHV1-2 (Ighv1-75), IGHV1-2 (Ighv1-80), IGHV1-2 (Ighv1-81), IGHV1-2 (Ighv1-85), IGHV1-2 (Ighv1-78), IGHV1-2 (Ighv1-62-2), IGHV1-2 (Ighv1-23), IGHV1-2 (Ighv1-11), IGHV1-2 (Ighv1-49), IGHV1-2 (Ighv1-15), IGHV1-2 (Ighv1-82), IGHV1-2 (Ighv1-77), IGHV1-2 (Ighv1-76), Ighv1-61, Ighv1-62-3, Ighv1-84, Ighv1-72
  Homologues of Ig heavy chain V-II region NEWM = any of Ighv3-3, Ighv3-1, Ighv3-8, Ighv12-3, Ighv3-4, Ighv3-6, Ighv3-5
  Homologues of Ig heavy chain V-II region OU = any of Ighv8-6, Ighv8-9, Ighv8-11, Ighv8-13, Ighv8-4, Ighv8-2, Ighv8-8, Ighv8-5, Ighv8-12
  Homologues of Ig heavy chain V-III region BRO = any of A0A075B5P7, Ighv5-4, Ighv5-6, Ighv5-9, Ighv5-12, A0A075B5Q6, Ighv5-16, Ighv5-12-4
  Homologues of Ig heavy chain V-III region DOB = any of Ighv4-1, Ighv11-1, Ighv11-2
  Homologues of Ig heavy chain V-II region ARH-77 = any of Ighv3-3, Ighv3-1, Ighv3-8, Ighv12-3, Ighv3-4, Ighv3-6, Ighv3-5
  Immunoglobulin Kappa Light Chain = complex of Ig Kappa Light Chain V Region, Homologues of IGKC
  Ig Kappa Light Chain V Region = any of Igkv8-21, Homologues of IGKV1-5(23-?), Homologues of IGKVA18(21-?), Igkv17-121, Igkv15-103, Homologues of Ig kappa chain V-I region BAN, A0A075B5K9, Ig kappa chain V-I region Daudi homologue A0A075B5K9, Igkv13-84, Ig kappa chain V-II region RPMI 6410 homologue A0A075B5N0, A0A075B5M9, Ig kappa chain V-III region VG homologue A0A075B5M9, Homologues of IGHV1-2, Homologues of IGKV2D-30
  Homologues of IGKV1-5(23-?) = any of Igkv13-85, Igkv13-84
  Homologues of IGKVA18(21-?) = any of Igkv2-109, Igkv2-137
  Homologues of Ig kappa chain V-I region BAN = any of Igkv20-101-2, Igkv15-103, Igkv11-125
  Homologues of IGKV2D-30 = any of A0A075B5N0, Igkv1-135, Igkv1-133, Igkv1-132, Igkv1-131
  Homologues of IGKC = any of Iglc1, Iglc2(1-107), Iglc3(1-107), Igll1
  p-Y397-LYN (Lyn): with O4'-phospho-L-tyrosine at 397
References, PMID: 12473184, 16978534
Leads to: step 15

Step 15. Autophosphorylation of PKC-theta
Inputs: 4 ATP [cytosol] + p-Y90-PKC-theta:DAG [plasma membrane]
Outputs: p-5Y-PKC-theta:DAG [plasma membrane] + 4 ADP [cytosol]
References, PMID: 11772397, 16252004, 22798961
Leads to: step 16

Step 16. Phosphorylation of CARMA1 by PKC-theta
Inputs: p-5Y-PKC-theta:DAG [plasma membrane] + 2 ATP [cytosol] + CARD11 [plasma membrane]
Outputs: 2 ADP [cytosol] + DAG:p-5Y-PKC-theta:p-S559,S652-CARMA1 [plasma membrane]
Enzyme or catalyst: p-5Y-PKC-theta:DAG [plasma membrane], diacylglycerol-dependent, calcium-independent serine/threonine kinase activity (active unit: p-Y90,T219,T538,S676,S695-PRKCQ (Prkcq)) (EC 2.7.11.13)
Where:
  DAG:p-5Y-PKC-theta:p-S559,S652-CARMA1 = complex of p-5Y-PKC-theta:DAG, phospho-Card11 {O-phospho-L-serine at 559, O-phospho-L-serine at 652}
References, PMID: 16356856, 16356853, 20685844
Leads to: step 17

Step 17. Oligomerization of p-CARMA1
Inputs: phospho-Card11 {O-phospho-L-serine at 559, O-phospho-L-serine at 652} [cytosol] + DAG:p-5Y-PKC-theta:p-S559,S652-CARMA1 [plasma membrane]
Outputs: DAG:p-5Y-PKC-theta:p-S552,S645-CARMA1 oligomer [plasma membrane]
Where:
  DAG:p-5Y-PKC-theta:p-S552,S645-CARMA1 oligomer = complex of p-5Y-PKC-theta:DAG, p-CARMA1 oligomer
References, PMID: 17428801

Members (164): A0A075B5K9, A0A075B5M9, A0A075B5N0, A0A075B5P7, A0A075B5Q6, A0A075B5T8, A0A075B5T9, A0A075B5U4, A0A075B5U5, A0A075B5U6, A0A075B5V3, A0A075B5V4, A0A075B5W2, A0A075B5X0, A0A075B5X7, A0A075B5Y1, Adrm1, Bcl10, Card11, Cdc34, Chuk, Cul1, Fbxw11, Ighe, Ighv1-11, Ighv1-12, Ighv1-15, Ighv1-16, Ighv1-22, Ighv1-23, Ighv1-24, Ighv1-26, Ighv1-31, Ighv1-34, Ighv1-39, Ighv1-4, Ighv1-42, Ighv1-43, Ighv1-47, Ighv1-49, Ighv1-5, Ighv1-50, Ighv1-53, Ighv1-54, Ighv1-55, Ighv1-56, Ighv1-58, Ighv1-61, Ighv1-62-2, Ighv1-62-3, Ighv1-63, Ighv1-64, Ighv1-66, Ighv1-67, Ighv1-7, Ighv1-72, Ighv1-75, Ighv1-76, Ighv1-77, Ighv1-78, Ighv1-80, Ighv1-81, Ighv1-82, Ighv1-84, Ighv1-85, Ighv11-1, Ighv11-2, Ighv12-3, Ighv14-1, Ighv14-2, Ighv14-3, Ighv14-4, Ighv3-1, Ighv3-3, Ighv3-4, Ighv3-5, Ighv3-6, Ighv3-8, Ighv4-1, Ighv5-12, Ighv5-12-4, Ighv5-16, Ighv5-4, Ighv5-6, Ighv5-9, Ighv8-11, Ighv8-12, Ighv8-13, Ighv8-2, Ighv8-4, Ighv8-5, Ighv8-6, Ighv8-8, Ighv8-9, Igkv1-131, Igkv1-132, Igkv1-133, Igkv1-135, Igkv11-125, Igkv13-84, Igkv13-85, Igkv15-103, Igkv17-121, Igkv2-109, Igkv2-137, Igkv20-101-2, Igkv8-21, Iglc1, Iglc2, Iglc3, Igll1, Ikbkb, Ikbkg, Lyn, Malt1, Map3k7, Nfkb1, Nfkbia, Pdpk1, Prkcq, Psma1, Psma2, Psma3, Psma4, Psma5, Psma6, Psma7, Psmb1, Psmb2, Psmb3, Psmb4, Psmb5, Psmb6, Psmb7, Psmc1, Psmc2, Psmc3, Psmc4, Psmc5, Psmc6, Psmd1, Psmd11, Psmd12, Psmd13, Psmd14, Psmd2, Psmd3, Psmd6, Psmd7, Psmd8, Rela, Rps27a, Skp1, Tab1, Tab2, Tab3, Traf6, Uba52, Ubb, Ubc, Ube2d1, Ube2d2a, Ube2n, Ube2v1

Pathway: FCERI mediated NF-kB activation
Reactome R-MMU-2871837

Parent pathway: Fc epsilon receptor (FCERI) signaling

References, PMID: 17336609, 16432253, 17182539